Pathway: Pyrimidine metabolism - Sulfurisphaera ohwakuensis
KEGG pathway soh00240
Organism: Sulfurisphaera ohwakuensis (Prokaryotes > Archaea > Thermoproteota > Sulfurisphaera)
Projected from a reference pathway through KEGG orthologs, so not all of it need apply to this organism.
Class: Metabolism > Nucleotide metabolism

De novo pyrimidine biosynthesis, glutamine (+ PRPP) => UMP (module M00051, complete in this genome):
(1) L-Glutamine => Carbamoyl phosphate. 2 ATP + L-Glutamine + HCO3- + H2O <=> 2 ADP + Orthophosphate + L-Glutamate + Carbamoyl phosphate (R00575, EC 6.3.5.5). Catalysed by carbamoyl-phosphate synthase large subunit: carB (D1869_08450); carbamoyl-phosphate synthase small subunit: carA (D1869_08445).
(2) Carbamoyl phosphate => N-Carbamoyl-L-aspartate. Carbamoyl phosphate + L-Aspartate <=> Orthophosphate + N-Carbamoyl-L-aspartate (R01397, EC 2.1.3.2). Catalysed by aspartate carbamoyltransferase catalytic subunit: pyrB (D1869_08320); aspartate carbamoyltransferase regulatory subunit: D1869_08315.
(3) N-Carbamoyl-L-aspartate <=> (S)-Dihydroorotate. (S)-Dihydroorotate + H2O <=> N-Carbamoyl-L-aspartate (R01993, EC 3.5.2.3). Catalysed by dihydroorotase: D1869_08305.
(4) (S)-Dihydroorotate <=> Orotate. (S)-Dihydroorotate + Fumarate <=> Orotate + Succinate (R01867, EC 1.3.98.1). Catalysed by dihydroorotate dehydrogenase (fumarate): D1869_08300.
(5) Orotate + 5-Phospho-alpha-D-ribose 1-diphosphate <=> Orotidine 5'-phosphate. Orotidine 5'-phosphate + Diphosphate <=> Orotate + 5-Phospho-alpha-D-ribose 1-diphosphate (R01870, EC 2.4.2.10). Catalysed by orotate phosphoribosyltransferase: D1869_08325.
(6) Orotidine 5'-phosphate => UMP. Orotidine 5'-phosphate <=> UMP + CO2 (R00965, EC 4.1.1.23). Catalysed by orotidine-5'-phosphate decarboxylase: pyrF (D1869_08330).

Pyrimidine ribonucleotide biosynthesis, UMP => UDP/UTP,CDP/CTP (module M00052, complete in this genome):
(1) UMP <=> UDP. ATP + UMP <=> ADP + UDP (R00158, EC 2.7.4.22). Catalysed by uridylate kinase: D1869_07530.
(2) UDP <=> UTP. ATP + UDP <=> ADP + UTP (R00156, EC 2.7.4.6). Catalysed by nucleoside-diphosphate kinase: D1869_00920.
(3) UTP => CTP. ATP + UTP + Ammonia <=> ADP + Orthophosphate + CTP (R00571, EC 6.3.4.2). Catalysed by CTP synthase: D1869_00690. Alternatively: ATP + UTP + L-Glutamine + H2O <=> ADP + Orthophosphate + CTP + L-Glutamate (R00573, EC 6.3.4.2). Catalysed by CTP synthase: D1869_00690.
(4) CTP <=> CDP. ATP + CDP <=> ADP + CTP (R00570, EC 2.7.4.6). Catalysed by nucleoside-diphosphate kinase: D1869_00920.

Deoxyribonucleotide biosynthesis, ADP/GDP/CDP/UDP => dATP/dGTP/dCTP/dUTP (module M00053, complete in this genome):
(1) ADP => dADP. dADP + Thioredoxin disulfide + H2O <=> Thioredoxin + ADP (R02017, EC 1.17.4.1). Catalysed by ribonucleoside-diphosphate reductase alpha chain: D1869_07305; ribonucleoside-diphosphate reductase beta chain: D1869_09120.
(2) dADP => dATP. ATP + dADP <=> ADP + dATP (R01137, EC 2.7.4.6). Catalysed by nucleoside-diphosphate kinase: D1869_00920.
(3) New starting compound: GDP => dGDP. dGDP + Thioredoxin disulfide + H2O <=> GDP + Thioredoxin (R02019, EC 1.17.4.1). Catalysed by ribonucleoside-diphosphate reductase alpha chain: D1869_07305; ribonucleoside-diphosphate reductase beta chain: D1869_09120.
(4) dGDP => dGTP. ATP + dGDP <=> ADP + dGTP (R01857, EC 2.7.4.6). Catalysed by nucleoside-diphosphate kinase: D1869_00920.
(5) New starting compound: CDP => dCDP. dCDP + Thioredoxin disulfide + H2O <=> Thioredoxin + CDP (R02024, EC 1.17.4.1). Catalysed by ribonucleoside-diphosphate reductase alpha chain: D1869_07305; ribonucleoside-diphosphate reductase beta chain: D1869_09120.
(6) dCDP <=> dCTP. ATP + dCDP <=> ADP + dCTP (R02326, EC 2.7.4.6). Catalysed by nucleoside-diphosphate kinase: D1869_00920.
(7) New starting compound: UDP => dUDP. dUDP + Thioredoxin disulfide + H2O <=> Thioredoxin + UDP (R02018, EC 1.17.4.1). Catalysed by ribonucleoside-diphosphate reductase alpha chain: D1869_07305; ribonucleoside-diphosphate reductase beta chain: D1869_09120.
(8) dUDP <=> dUTP. ATP + dUDP <=> ADP + dUTP (R02331, EC 2.7.4.6). Catalysed by nucleoside-diphosphate kinase: D1869_00920.

Pyrimidine deoxyribonucleotide biosynthesis, UDP => dTTP (module M00938, partly present):
(1) UDP => dUDP. Reaction R02018 (D1869_07305, D1869_09120), as in step 7 of module M00053.
(2) dUDP <=> dUTP. Reaction R02331 (D1869_00920), as in step 8 of module M00053.
(3) dUTP => dUMP. Reaction R02100. No gene is listed for this step.
(4) dUMP => dTMP. 5,10-Methylenetetrahydrofolate + dUMP + NADPH + H+ <=> Tetrahydrofolate + dTMP + NADP+ (R06613, EC 2.1.1.148). Catalysed by thymidylate synthase (FAD): D1869_12180.
(5) dTMP => dTDP. ATP + dTMP <=> ADP + dTDP (R02094, EC 2.7.4.9). Catalysed by dTMP kinase: tmk (D1869_02120), D1869_08665, tmk (D1869_08670).
(6) dTDP <=> dTTP. ATP + dTDP <=> ADP + dTTP (R02093, EC 2.7.4.6). Catalysed by nucleoside-diphosphate kinase: D1869_00920.

Pyrimidine degradation, uracil => beta-alanine, thymine => 3-aminoisobutanoate (module M00046, partly present):
(1) Uracil <=> 5,6-Dihydrouracil. Reaction R00978 or R00977. No gene is listed for this step.
(2) 5,6-Dihydrouracil <=> 3-Ureidopropionate. 5,6-Dihydrouracil + H2O <=> 3-Ureidopropionate (R02269, EC 3.5.2.2). Catalysed by dihydropyrimidinase: D1869_06005, D1869_06050.
(3) 3-Ureidopropionate => beta-Alanine. 3-Ureidopropionate + H2O <=> beta-Alanine + CO2 + Ammonia (R00905, EC 3.5.1.6). Catalysed by beta-ureidopropionase: D1869_06015.
(4) New starting compound: Thymine <=> (R)-5,6-Dihydrothymine. Reaction R01415 or R11026. No gene is listed for this step.
(5) (R)-5,6-Dihydrothymine <=> (R)-3-Ureidoisobutyrate. (R)-5,6-Dihydrothymine + H2O <=> (R)-3-Ureidoisobutyrate (R03055, EC 3.5.2.2). Catalysed by dihydropyrimidinase: D1869_06005, D1869_06050.
(6) (R)-3-Ureidoisobutyrate => (R)-3-Amino-2-methylpropanoate. (R)-3-Ureidoisobutyrate + H2O <=> (R)-3-Amino-2-methylpropanoate + CO2 + Ammonia (R04666, EC 3.5.1.6). Catalysed by beta-ureidopropionase: D1869_06015.

Further reactions:
  Uracil => UMP. UMP + Diphosphate <=> Uracil + 5-Phospho-alpha-D-ribose 1-diphosphate (R00966, EC 2.4.2.9). Catalysed by uracil phosphoribosyltransferase: D1869_00935.
  dUMP => dUDP. ATP + dUMP <=> ADP + dUDP (R02098, EC 2.7.4.9). Catalysed by dTMP kinase: tmk, D1869_08665.
  Cytosine => Uracil. Cytosine + H2O <=> Uracil + Ammonia (R00974, EC 3.5.4.1). Catalysed by cytosine/creatinine deaminase: D1869_06035, D1869_13170.
  CMP <=> CDP. ATP + CMP <=> ADP + CDP (R00512, EC 2.7.4.25). Catalysed by CMP/dCMP kinase: D1869_01795.
  dCMP <=> dCDP. ATP + dCMP <=> ADP + dCDP (R01665, EC 2.7.4.25). Catalysed by CMP/dCMP kinase: D1869_01795.
  2'-Deoxy-5-hydroxymethylcytidine-5'-diphosphate => 2'-Deoxy-5-hydroxymethylcytidine-5'-triphosphate. 2'-Deoxy-5-hydroxymethylcytidine-5'-diphosphate + ATP <=> 2'-Deoxy-5-hydroxymethylcytidine-5'-triphosphate + ADP (R00139, EC 2.7.4.6). Catalysed by nucleoside-diphosphate kinase: D1869_00920.
  dCTP => dUTP. dCTP + H2O <=> dUTP + Ammonia (R02325, EC 3.5.4.13). Catalysed by dCTP deaminase: D1869_00630, D1869_09190.
  5-Methylcytosine => Thymine. 5-Methylcytosine + H2O <=> Thymine + Ammonia (R01411, EC 3.5.4.1). Catalysed by cytosine/creatinine deaminase: D1869_06035, D1869_13170.

Modules complete in this genome:
  De novo pyrimidine biosynthesis, glutamine (+ PRPP) => UMP (M00051)
  Pyrimidine ribonucleotide biosynthesis, UMP => UDP/UTP,CDP/CTP (M00052)
  Deoxyribonucleotide biosynthesis, ADP/GDP/CDP/UDP => dATP/dGTP/dCTP/dUTP (M00053)
